Pathway: Pyrimidine metabolism - Flavobacterium commune
KEGG pathway fcm00240
Organism: Flavobacterium commune (Prokaryotes > Bacteria > Bacteroidota > Flavobacterium)
Projected from a reference pathway through KEGG orthologs, so not all of it need apply to this organism.
Class: Metabolism > Nucleotide metabolism

## Pyrimidine ribonucleotide biosynthesis, UMP => UDP/UTP,CDP/CTP (module M00052, complete in this genome)
(1) UMP <=> UDP. ATP + UMP <=> ADP + UDP (R00158, EC 2.7.4.22). Catalysed by uridylate kinase: BIW12_07820.
(2) UDP <=> UTP. ATP + UDP <=> ADP + UTP (R00156, EC 2.7.4.6). Catalysed by nucleoside-diphosphate kinase: BIW12_01250.
(3) UTP => CTP. ATP + UTP + Ammonia <=> ADP + Orthophosphate + CTP (R00571, EC 6.3.4.2). Catalysed by CTP synthase: BIW12_02780. Alternatively: ATP + UTP + L-Glutamine + H2O <=> ADP + Orthophosphate + CTP + L-Glutamate (R00573, EC 6.3.4.2). Catalysed by CTP synthase: BIW12_02780.
(4) CTP <=> CDP. ATP + CDP <=> ADP + CTP (R00570, EC 2.7.4.6). Catalysed by nucleoside-diphosphate kinase: BIW12_01250.

## Deoxyribonucleotide biosynthesis, ADP/GDP/CDP/UDP => dATP/dGTP/dCTP/dUTP (module M00053, complete in this genome)
(1) ADP => dADP. dADP + Thioredoxin disulfide + H2O <=> Thioredoxin + ADP (R02017, EC 1.17.4.1). Catalysed by ribonucleoside-diphosphate reductase alpha chain: BIW12_08110; ribonucleoside-diphosphate reductase beta chain: BIW12_08105.
(2) dADP => dATP. ATP + dADP <=> ADP + dATP (R01137, EC 2.7.4.6). Catalysed by nucleoside-diphosphate kinase: BIW12_01250.
(3) New starting compound: GDP => dGDP. dGDP + Thioredoxin disulfide + H2O <=> GDP + Thioredoxin (R02019, EC 1.17.4.1). Catalysed by ribonucleoside-diphosphate reductase alpha chain: BIW12_08110; ribonucleoside-diphosphate reductase beta chain: BIW12_08105.
(4) dGDP => dGTP. ATP + dGDP <=> ADP + dGTP (R01857, EC 2.7.4.6). Catalysed by nucleoside-diphosphate kinase: BIW12_01250.
(5) New starting compound: CDP => dCDP. dCDP + Thioredoxin disulfide + H2O <=> Thioredoxin + CDP (R02024, EC 1.17.4.1). Catalysed by ribonucleoside-diphosphate reductase alpha chain: BIW12_08110; ribonucleoside-diphosphate reductase beta chain: BIW12_08105.
(6) dCDP <=> dCTP. ATP + dCDP <=> ADP + dCTP (R02326, EC 2.7.4.6). Catalysed by nucleoside-diphosphate kinase: BIW12_01250.
(7) New starting compound: UDP => dUDP. dUDP + Thioredoxin disulfide + H2O <=> Thioredoxin + UDP (R02018, EC 1.17.4.1). Catalysed by ribonucleoside-diphosphate reductase alpha chain: BIW12_08110; ribonucleoside-diphosphate reductase beta chain: BIW12_08105.
(8) dUDP <=> dUTP. ATP + dUDP <=> ADP + dUTP (R02331, EC 2.7.4.6). Catalysed by nucleoside-diphosphate kinase: BIW12_01250.

## De novo pyrimidine biosynthesis, glutamine (+ PRPP) => UMP (module M00051, partly present)
(1) L-Glutamine => Carbamoyl phosphate. 2 ATP + L-Glutamine + HCO3- + H2O <=> 2 ADP + Orthophosphate + L-Glutamate + Carbamoyl phosphate (R00575, EC 6.3.5.5). Catalysed by carbamoyl-phosphate synthase large subunit: BIW12_01490; carbamoyl-phosphate synthase small subunit: BIW12_03450.
(2) Carbamoyl phosphate => N-Carbamoyl-L-aspartate. Carbamoyl phosphate + L-Aspartate <=> Orthophosphate + N-Carbamoyl-L-aspartate (R01397, EC 2.1.3.2). Catalysed by aspartate carbamoyltransferase catalytic subunit: BIW12_00600.
(3) N-Carbamoyl-L-aspartate <=> (S)-Dihydroorotate. (S)-Dihydroorotate + H2O <=> N-Carbamoyl-L-aspartate (R01993, EC 3.5.2.3). Catalysed by dihydroorotase: BIW12_00650, BIW12_07900.
(4) (S)-Dihydroorotate <=> Orotate. (S)-Dihydroorotate + Quinone <=> Orotate + Hydroquinone (R01868, EC 1.3.5.2). Catalysed by dihydroorotate dehydrogenase: BIW12_04385.
(5) Orotate + 5-Phospho-alpha-D-ribose 1-diphosphate <=> Orotidine 5'-phosphate. Orotidine 5'-phosphate + Diphosphate <=> Orotate + 5-Phospho-alpha-D-ribose 1-diphosphate (R01870, EC 2.4.2.10). Catalysed by orotate phosphoribosyltransferase: BIW12_00865.
(6) Orotidine 5'-phosphate => UMP. Orotidine 5'-phosphate <=> UMP + CO2 (R00965, EC 4.1.1.23). Catalysed by orotidine-5'-phosphate decarboxylase: BIW12_02315.

## Pyrimidine deoxyribonucleotide biosynthesis, UDP => dTTP (module M00938, partly present)
(1) UDP => dUDP. Reaction R02018 (BIW12_08110, BIW12_08105), as in step 7 of module M00053.
(2) dUDP <=> dUTP. Reaction R02331 (BIW12_01250), as in step 8 of module M00053.
(3) dUTP => dUMP. dUTP + H2O <=> dUMP + Diphosphate (R02100, EC 3.6.1.23). Catalysed by dUTP diphosphatase: BIW12_06350.
(4) dUMP => dTMP. dUMP + 5,10-Methylenetetrahydrofolate <=> Dihydrofolate + dTMP (R02101, EC 2.1.1.45). Catalysed by thymidylate synthase: BIW12_10560.
(5) dTMP => dTDP. Reaction R02094. No gene is listed for this step.
(6) dTDP <=> dTTP. ATP + dTDP <=> ADP + dTTP (R02093, EC 2.7.4.6). Catalysed by nucleoside-diphosphate kinase: BIW12_01250.

## Further reactions
  Uracil => UMP. UMP + Diphosphate <=> Uracil + 5-Phospho-alpha-D-ribose 1-diphosphate (R00966, EC 2.4.2.9). Catalysed by uracil phosphoribosyltransferase: BIW12_06445; pyrimidine operon attenuation protein / uracil phosphoribosyltransferase: BIW12_00605, BIW12_00675.
  UMP => Uridine. UMP + H2O <=> Uridine + Orthophosphate (R00963, EC 3.1.3.5). Catalysed by 5'-nucleotidase: BIW12_08685; 5'/3'-nucleotidase: BIW12_04300.
  Uridine => UMP. ATP + Uridine <=> ADP + UMP (R00964, EC 2.7.1.48). Catalysed by uridine kinase: BIW12_11105.
  Uridine => UMP. UTP + Uridine <=> UDP + UMP (R00967). Catalysed by uridine kinase: BIW12_11105.
  Uridine => UMP. GTP + Uridine <=> GDP + UMP (R00968, EC 2.7.1.48). Catalysed by uridine kinase: BIW12_11105.
  Uridine => UMP. ITP + Uridine <=> IDP + UMP (R00970). Catalysed by uridine kinase: BIW12_11105.
  Uridine <=> Uracil. Uridine + Orthophosphate <=> Uracil + alpha-D-Ribose 1-phosphate (R01876, EC 2.4.2.3). Catalysed by uridine phosphorylase: BIW12_14285.
  Uridine => UMP. dGTP + Uridine <=> dGDP + UMP (R01880). Catalysed by uridine kinase: BIW12_11105.
  Uridine => UMP. dTTP + Uridine <=> dTDP + UMP (R02097). Catalysed by uridine kinase: BIW12_11105.
  Uridine => UMP. dCTP + Uridine <=> dCDP + UMP (R02327). Catalysed by uridine kinase: BIW12_11105.
  Uridine => UMP. dUTP + Uridine <=> dUDP + UMP (R02332). Catalysed by uridine kinase: BIW12_11105.
  dUMP => Deoxyuridine. dUMP + H2O <=> Deoxyuridine + Orthophosphate (R02102, EC 3.1.3.5). Catalysed by 5'-nucleotidase: BIW12_08685; 5'/3'-nucleotidase: BIW12_04300.
  Deoxyuridine => dUMP. ATP + Deoxyuridine <=> ADP + dUMP (R02099, EC 2.7.1.21). Catalysed by thymidine kinase: BIW12_07750.
  Deoxyuridine <=> Uracil. Deoxyuridine + Orthophosphate <=> Uracil + 2-Deoxy-D-ribose 1-phosphate (R02484, EC 2.4.2.3). Catalysed by uridine phosphorylase: BIW12_14285.
  dTMP => Thymidine. dTMP + H2O <=> Thymidine + Orthophosphate (R01569, EC 3.1.3.5). Catalysed by 5'-nucleotidase: BIW12_08685; 5'/3'-nucleotidase: BIW12_04300.
  Thymidine => dTMP. ATP + Thymidine <=> ADP + dTMP (R01567, EC 2.7.1.21). Catalysed by thymidine kinase: BIW12_07750.
  dTTP => dTMP. dTTP + H2O <=> dTMP + Diphosphate (R11323, EC 3.6.1.-). Catalysed by nucleoside triphosphate pyrophosphatase: BIW12_12560.
  UTP => UMP. UTP + H2O <=> UMP + Diphosphate (R00662, EC 3.6.1.-). Catalysed by nucleoside triphosphate pyrophosphatase: BIW12_12560.
  UTP => dUTP. UTP + Formate <=> dUTP + CO2 + H2O (R11635, EC 1.1.98.6). Catalysed by ribonucleoside-triphosphate reductase (formate): BIW12_10750.
  CTP => CMP. CTP + H2O <=> CMP + Diphosphate (R00515, EC 3.6.1.-). Catalysed by nucleoside triphosphate pyrophosphatase: BIW12_12560.
  Cytidine => CMP. ATP + Cytidine <=> ADP + CMP (R00513, EC 2.7.1.48). Catalysed by uridine kinase: BIW12_11105.
  CMP => Cytidine. CMP + H2O <=> Cytidine + Orthophosphate (R00511, EC 3.1.3.5). Catalysed by 5'-nucleotidase: BIW12_08685; 5'/3'-nucleotidase: BIW12_04300.
  Cytidine => CMP. UTP + Cytidine <=> UDP + CMP (R00516). Catalysed by uridine kinase: BIW12_11105.
  CMP <=> CDP. ATP + CMP <=> ADP + CDP (R00512, EC 2.7.4.25). Catalysed by CMP/dCMP kinase: BIW12_14015.
  dCMP => dUMP. dCMP + H2O <=> dUMP + Ammonia (R01663, EC 3.5.4.12). Catalysed by dCMP deaminase: BIW12_08075.
  dCMP => Deoxycytidine. dCMP + H2O <=> Deoxycytidine + Orthophosphate (R01664, EC 3.1.3.5). Catalysed by 5'-nucleotidase: BIW12_08685; 5'/3'-nucleotidase: BIW12_04300.
  Deoxycytidine => dCMP. ATP + Deoxycytidine <=> ADP + dCMP (R01666, EC 2.7.1.74). Catalysed by deoxyadenosine/deoxycytidine kinase: BIW12_10610.
  dCMP <=> dCDP. ATP + dCMP <=> ADP + dCDP (R01665, EC 2.7.4.25). Catalysed by CMP/dCMP kinase: BIW12_14015.
  2'-Deoxy-5-hydroxymethylcytidine-5'-diphosphate => 2'-Deoxy-5-hydroxymethylcytidine-5'-triphosphate. 2'-Deoxy-5-hydroxymethylcytidine-5'-diphosphate + ATP <=> 2'-Deoxy-5-hydroxymethylcytidine-5'-triphosphate + ADP (R00139, EC 2.7.4.6). Catalysed by nucleoside-diphosphate kinase: BIW12_01250.
  Deoxycytidine => Deoxyuridine. Deoxycytidine + H2O <=> Deoxyuridine + Ammonia (R02485, EC 3.5.4.5). Catalysed by cytidine deaminase: BIW12_03865.
  Cytidine => CMP. GTP + Cytidine <=> GDP + CMP (R00517, EC 2.7.1.48). Catalysed by uridine kinase: BIW12_11105.
  Cytidine => CMP. dATP + Cytidine <=> dADP + CMP (R01548). Catalysed by uridine kinase: BIW12_11105.
  Cytidine => Uridine. Cytidine + H2O <=> Uridine + Ammonia (R01878, EC 3.5.4.5). Catalysed by cytidine deaminase: BIW12_03865.
  Cytidine => CMP. dGTP + Cytidine <=> dGDP + CMP (R02091). Catalysed by uridine kinase: BIW12_11105.
  Cytidine => CMP. dCTP + Cytidine <=> dCDP + CMP (R02371). Catalysed by uridine kinase: BIW12_11105.
  Cytidine => CMP. dUTP + Cytidine <=> dUDP + CMP (R02372). Catalysed by uridine kinase: BIW12_11105.
  CTP => dCTP. CTP + Formate <=> dCTP + CO2 + H2O (R11636, EC 1.1.98.6). Catalysed by ribonucleoside-triphosphate reductase (formate): BIW12_10750.
  3'-UMP => Uridine. 3'-UMP + H2O <=> Uridine + Orthophosphate (R01877, EC 3.1.3.6). Catalysed by 5'/3'-nucleotidase: BIW12_04300.
  3'-CMP => Cytidine. 3'-CMP + H2O <=> Cytidine + Orthophosphate (R02370, EC 3.1.3.6). Catalysed by 5'/3'-nucleotidase: BIW12_04300.

## Modules complete in this genome
  Pyrimidine ribonucleotide biosynthesis, UMP => UDP/UTP,CDP/CTP (M00052)
  Deoxyribonucleotide biosynthesis, ADP/GDP/CDP/UDP => dATP/dGTP/dCTP/dUTP (M00053)
